L-proline biosynthesis in Qipengyuania pelagi

Class: Amino-acid biosynthesis. Proteins placed by automatic annotation (unreviewed entries).

Sub-pathway: L-glutamate 5-semialdehyde from L-glutamate
Step 1 of 2: glutamate 5-kinase (EC 2.7.2.11). Genes: proB (GRI47_06050, A0A844Y8H1), proB (GRI47_08170, A0A844YAI4)
  L-glutamate + ATP = L-glutamyl 5-phosphate + ADP [RHEA:14877]
Step 2 of 2: glutamate-5-semialdehyde dehydrogenase (EC 1.2.1.41). Genes: proA (GRI47_06060, A0A844Y5X5)
  L-glutamate 5-semialdehyde + phosphate + NADP(+) = L-glutamyl 5-phosphate + NADPH + H(+) [RHEA:19541]

Sub-pathway: L-proline from L-glutamate 5-semialdehyde
Step 1 of 1: pyrroline-5-carboxylate reductase (EC 1.5.1.2). Genes: proC (GRI47_06055, A0A844Y5Z0)
  L-proline + NAD(+) = (S)-1-pyrroline-5-carboxylate + NADH + 2 H(+) [RHEA:14105]
  L-proline + NADP(+) = (S)-1-pyrroline-5-carboxylate + NADPH + 2 H(+) [RHEA:14109]
